Aeromonas_bestiarum_S11_bc11_testmultiplegenomes (TheMEMOLab/SalmonMicrobialGenomeAtlas_SMGA): Nucleotide interconversion
Organism: Aeromonas bestiarum
84 reactions and 60 genes.

reaction | equation | compartment | EC | gene rule | PMID
Adenylate Kinase | AMP + ATP <=> 2 ADP | cytosol | 2.7.4.3 | Aeromonas_bestiarum_S11_bc11__testmultiplegenomes.RAST.CDS.2256 | -
Adenylate Cyclase | ATP => 3,5-cyclic AMP(1-) + Diphosphate | cytosol | 4.6.1.1 | Aeromonas_bestiarum_S11_bc11__testmultiplegenomes.RAST.CDS.4445 or Aeromonas_bestiarum_S11_bc11__testmultiplegenomes.RAST.CDS.2588 | -
3, 5-Cyclic-Nucleotide Phosphodiesterase | 3,5-cyclic AMP(1-) + H2O => AMP + H+ | cytosol | 3.1.4.17, 3.1.4.53 | Aeromonas_bestiarum_S11_bc11__testmultiplegenomes.RAST.CDS.4281 | -
ADPribose Diphosphatase | ADPribose + H2O => AMP + 2 H+ + alpha-D-Ribose 5-phosphate | cytosol | 3.6.1.13 | Aeromonas_bestiarum_S11_bc11__testmultiplegenomes.RAST.CDS.4283 | -
Ap4A hydrolase | P(1),P(4)-bis(5-adenosyl) tetraphosphate(4-) + H2O => 2 ADP + 2 H+ | cytosol | 3.6.1.41 | Aeromonas_bestiarum_S11_bc11__testmultiplegenomes.RAST.CDS.1310 | -
3, 5-Bisphosphate Nucleotidase | H2O + adenosine 3,5-bismonophosphate(4-) => AMP + phosphate | cytosol | 3.1.3.7, 3.1.3.97 | Aeromonas_bestiarum_S11_bc11__testmultiplegenomes.RAST.CDS.938 or Aeromonas_bestiarum_S11_bc11__testmultiplegenomes.RAST.CDS.4034 or Aeromonas_bestiarum_S11_bc11__testmultiplegenomes.RAST.CDS.3404 | -
CMP nucleosidase | CMP + H2O => cytosine + alpha-D-Ribose 5-phosphate | cytosol | 3.2.2.10 | Aeromonas_bestiarum_S11_bc11__testmultiplegenomes.RAST.CDS.3713 | -
Cytidine hydrolase | Cytidine + H2O => cytosine + D-ribose | cytosol | 3.2.2.3, 3.2.2.8 | Aeromonas_bestiarum_S11_bc11__testmultiplegenomes.RAST.CDS.3372 | -
ATPcytidine 5-Phosphotransferase | ATP + Cytidine => ADP + CMP + H+ | cytosol | 2.7.1.213, 2.7.1.48 | Aeromonas_bestiarum_S11_bc11__testmultiplegenomes.RAST.CDS.2554 | -
cytidine kinase (GTP) | Cytidine + GTP => CMP + GDP + H+ | cytosol | 2.7.1.213, 2.7.1.48 | Aeromonas_bestiarum_S11_bc11__testmultiplegenomes.RAST.CDS.2554 | -
Cytidylate Kinase (CMP) | ATP + CMP <=> ADP + CDP | cytosol | 2.7.4.14, 2.7.4.25 | Aeromonas_bestiarum_S11_bc11__testmultiplegenomes.RAST.CDS.2177 | -
Nucleoside-Diphosphate Kinase (ATP:CDP) | ATP + CDP <=> ADP + CTP | cytosol | 2.7.4.6 | Aeromonas_bestiarum_S11_bc11__testmultiplegenomes.RAST.CDS.2121 | -
dCTP deaminase | CTP + H2O + H+ => Ammonium + UTP | cytosol | 3.5.4.13 | Aeromonas_bestiarum_S11_bc11__testmultiplegenomes.RAST.CDS.2553 | -
CTP Synthase (NH3) | ATP + Ammonium + UTP => ADP + CTP + 2 H+ + phosphate | cytosol | 6.3.4.2 | Aeromonas_bestiarum_S11_bc11__testmultiplegenomes.RAST.CDS.1186 | -
Nucleoside triphosphate pyrophosphorylase (ctp) | CTP + H2O => CMP + H+ + Diphosphate | cytosol | 3.6.1.65, 3.6.1.8, 3.6.1.9 | Aeromonas_bestiarum_S11_bc11__testmultiplegenomes.RAST.CDS.1185 | -
ribonucleoside-triphosphate reductase (CTP) | CTP + Reduced thioredoxin => dCTP + H2O + Oxidized thioredoxin | cytosol | 1.17.4.2 | Aeromonas_bestiarum_S11_bc11__testmultiplegenomes.RAST.CDS.3630 | -
dCTP deaminase | dCTP + H2O + H+ => dUTP + Ammonium | cytosol | 3.5.4.13 | Aeromonas_bestiarum_S11_bc11__testmultiplegenomes.RAST.CDS.2553 | -
Nucleoside-Diphosphate Kinase (ATP:dUDP) | ATP + dUDP <=> ADP + dUTP | cytosol | 2.7.4.6 | Aeromonas_bestiarum_S11_bc11__testmultiplegenomes.RAST.CDS.2121 | -
Nucleoside-Diphosphate Kinase (ATP:dCDP) | ATP + dCDP <=> ADP + dCTP | cytosol | 2.7.4.6 | Aeromonas_bestiarum_S11_bc11__testmultiplegenomes.RAST.CDS.2121 | -
UTPcytidine 5-phosphotransferase | Cytidine + UTP => CMP + H+ + UDP | cytosol | - | Aeromonas_bestiarum_S11_bc11__testmultiplegenomes.RAST.CDS.2554 | -
Nucleoside-Diphosphate Kinase (ATP:UDP) | ATP + UDP <=> ADP + UTP | cytosol | 2.7.4.6 | Aeromonas_bestiarum_S11_bc11__testmultiplegenomes.RAST.CDS.2121 | -
Nucleoside triphosphate pyrophosphorylase (utp) | H2O + UTP => H+ + Diphosphate + UMP | cytosol | 3.6.1.8, 3.6.1.9 | Aeromonas_bestiarum_S11_bc11__testmultiplegenomes.RAST.CDS.1185 | -
UMP Kinase | ATP + UMP <=> ADP + UDP | cytosol | 2.7.4.14, 2.7.4.22, 2.7.4.4 | Aeromonas_bestiarum_S11_bc11__testmultiplegenomes.RAST.CDS.3687 | -
ribonucleoside-triphosphate reductase (UTP) | Reduced thioredoxin + UTP => dUTP + H2O + Oxidized thioredoxin | cytosol | 1.17.4.2 | Aeromonas_bestiarum_S11_bc11__testmultiplegenomes.RAST.CDS.3630 | -
Ribonucleoside-Diphosphate Reductase (CDP) | CDP + Reduced thioredoxin => dCDP + H2O + Oxidized thioredoxin | cytosol | 1.17.4.1 | Aeromonas_bestiarum_S11_bc11__testmultiplegenomes.RAST.CDS.2440 or (Aeromonas_bestiarum_S11_bc11__testmultiplegenomes.RAST.CDS.2441 or Aeromonas_bestiarum_S11_bc11__testmultiplegenomes.RAST.CDS.2442) | -
Cytidylate Kinase (dCMP) | ATP + dCMP <=> ADP + dCDP | cytosol | 2.7.4.13, 2.7.4.14, 2.7.4.25 | Aeromonas_bestiarum_S11_bc11__testmultiplegenomes.RAST.CDS.2177 | -
ribonucleoside-diphosphate reductase (CDP) (glutaredoxin) | CDP + glutaredoxin (reduced) => dCDP + glutaredoxin (oxidized) + H2O | cytosol | - | Aeromonas_bestiarum_S11_bc11__testmultiplegenomes.RAST.CDS.2964 | -
Deoxyuridine Kinase (ATP:Deoxyuridine) | ATP + Deoxyuridine => ADP + dUMP + H+ | cytosol | 2.7.1.145, 2.7.1.21 | Aeromonas_bestiarum_S11_bc11__testmultiplegenomes.RAST.CDS.2191 | -
Thymidylate Synthase | dUMP + 5,10-Methylenetetrahydrofolate => 7,8-Dihydrofolate + dTMP | cytosol | 2.1.1.45 | Aeromonas_bestiarum_S11_bc11__testmultiplegenomes.RAST.CDS.1037 | -
DTMP Kinase | ATP + dTMP => ADP + dTDP | cytosol | 2.7.4.12, 2.7.4.13, 2.7.4.9 | Aeromonas_bestiarum_S11_bc11__testmultiplegenomes.RAST.CDS.2532 | -
Nucleoside-Diphosphate Kinase (ATP:dTDP) | ATP + dTDP <=> ADP + dTTP | cytosol | 2.7.4.6 | Aeromonas_bestiarum_S11_bc11__testmultiplegenomes.RAST.CDS.2121 | -
Nucleoside triphosphate pyrophosphorylase (dttp) | dTTP + H2O => dTMP + H+ + Diphosphate | cytosol | 3.6.1.19, 3.6.1.9 | Aeromonas_bestiarum_S11_bc11__testmultiplegenomes.RAST.CDS.1185 | -
ATP:dUMP Phosphotransferase | ATP + dUMP <=> ADP + dUDP | cytosol | - | Aeromonas_bestiarum_S11_bc11__testmultiplegenomes.RAST.CDS.2532 | -
Deoxyuridine Phosphorylase | Deoxyuridine + phosphate <=> 2-Deoxy-D-ribose 1-phosphate + uracil | cytosol | 2.4.2.1, 2.4.2.2, 2.4.2.3 | Aeromonas_bestiarum_S11_bc11__testmultiplegenomes.RAST.CDS.1701 or Aeromonas_bestiarum_S11_bc11__testmultiplegenomes.RAST.CDS.4210 | -
Gp4G hydrolase | P1,P4-Bis(5-guanosyl) tetraphosphate + H2O => 2 GDP + 2 H+ | cytosol | - | Aeromonas_bestiarum_S11_bc11__testmultiplegenomes.RAST.CDS.1310 | -
guanosine-5-triphosphate,3-diphosphate diphosphatase | Guanosine 3-diphosphate 5-triphosphate + H2O => H+ + phosphate + Guanosine 3,5-bis(diphosphate) | cytosol | 3.6.1.11, 3.6.1.40 | Aeromonas_bestiarum_S11_bc11__testmultiplegenomes.RAST.CDS.345 | -
guanosine-3,5-bis(diphosphate) 3-diphosphatase | H2O + Guanosine 3,5-bis(diphosphate) => GDP + Diphosphate | cytosol | 3.1.7.2 | Aeromonas_bestiarum_S11_bc11__testmultiplegenomes.RAST.CDS.453 | -
Inosine hydrolase | H2O + Inosine => Hypoxanthine + D-ribose | cytosol | 3.2.2.1, 3.2.2.2, 3.2.2.8 | Aeromonas_bestiarum_S11_bc11__testmultiplegenomes.RAST.CDS.1774 | -
hypoxanthine dehydrogenase | H2O + Hypoxanthine + NAD+ => H+ + NADH + Xanthine | cytosol | 1.17.1.4 | Aeromonas_bestiarum_S11_bc11__testmultiplegenomes.RAST.CDS.2672 or Aeromonas_bestiarum_S11_bc11__testmultiplegenomes.RAST.CDS.2670 or Aeromonas_bestiarum_S11_bc11__testmultiplegenomes.RAST.CDS.2671 | -
Purine-Nucleoside Phosphorylase (Xanthosine) | phosphate + xanthosine <=> alpha-D-Ribose 1-phosphate + Xanthine | cytosol | 2.4.2.-, 2.4.2.1 | (Aeromonas_bestiarum_S11_bc11__testmultiplegenomes.RAST.CDS.1701 or Aeromonas_bestiarum_S11_bc11__testmultiplegenomes.RAST.CDS.4210) or Aeromonas_bestiarum_S11_bc11__testmultiplegenomes.RAST.CDS.1336 | -
Purine-Nucleoside Phosphorylase (Adenosine) | Adenosine + phosphate <=> Adenine + alpha-D-Ribose 1-phosphate | cytosol | 2.4.2.1 | (Aeromonas_bestiarum_S11_bc11__testmultiplegenomes.RAST.CDS.4210 or Aeromonas_bestiarum_S11_bc11__testmultiplegenomes.RAST.CDS.1701) or Aeromonas_bestiarum_S11_bc11__testmultiplegenomes.RAST.CDS.1336 | -
Nucleoside-Diphosphate Kinase (ATP:GDP) | ATP + GDP <=> ADP + GTP | cytosol | 2.7.4.6 | Aeromonas_bestiarum_S11_bc11__testmultiplegenomes.RAST.CDS.2121 | -
Nucleoside-Diphosphate Kinase (ATP:DIDP) | ATP + dIDP <=> ADP + dITP(4-) | cytosol | 2.7.4.6 | Aeromonas_bestiarum_S11_bc11__testmultiplegenomes.RAST.CDS.2121 | -
Nucleoside Triphosphate Pyrophosphorylase (dITP) | dITP(4-) + H2O => 2-deoxyinosine 5-phosphate(2-) + H+ + Diphosphate | cytosol | 3.6.1.-, 3.6.1.66 | Aeromonas_bestiarum_S11_bc11__testmultiplegenomes.RAST.CDS.1211 | -
5-Nucleotidase (dAMP) | dAMP(2-) + H2O => 2-deoxyadenosine + phosphate | cytosol | 3.1.3.5, 3.1.3.89 | (Aeromonas_bestiarum_S11_bc11__testmultiplegenomes.RAST.CDS.3863 or Aeromonas_bestiarum_S11_bc11__testmultiplegenomes.RAST.CDS.1543 or Aeromonas_bestiarum_S11_bc11__testmultiplegenomes.RAST.CDS.2806) or Aeromonas_bestiarum_S11_bc11__testmultiplegenomes.RAST.CDS.1192 or (Aeromonas_bestiarum_S11_bc11__testmultiplegenomes.RAST.CDS.1895 or Aeromonas_bestiarum_S11_bc11__testmultiplegenomes.RAST.CDS.1192 or Aeromonas_bestiarum_S11_bc11__testmultiplegenomes.RAST.CDS.345) | -
Deoxyadenosine Deaminase | 2-deoxyadenosine + H2O + H+ => Deoxyinosine + Ammonium | cytosol | 3.5.4.4 | Aeromonas_bestiarum_S11_bc11__testmultiplegenomes.RAST.CDS.2995 or Aeromonas_bestiarum_S11_bc11__testmultiplegenomes.RAST.CDS.178 | -
5-Nucleotidase (AMP) | AMP + H2O => Adenosine + phosphate | cytosol | 3.1.3.5 | Aeromonas_bestiarum_S11_bc11__testmultiplegenomes.RAST.CDS.2997 or Aeromonas_bestiarum_S11_bc11__testmultiplegenomes.RAST.CDS.936 or Aeromonas_bestiarum_S11_bc11__testmultiplegenomes.RAST.CDS.1192 or (Aeromonas_bestiarum_S11_bc11__testmultiplegenomes.RAST.CDS.1543 or Aeromonas_bestiarum_S11_bc11__testmultiplegenomes.RAST.CDS.2806 or Aeromonas_bestiarum_S11_bc11__testmultiplegenomes.RAST.CDS.3863) | -
nucleoside-triphosphatase (GTP) | GTP + H2O => GDP + H+ + phosphate | cytosol | 3.6.1.15, 3.6.1.5, 3.6.5.1 | Aeromonas_bestiarum_S11_bc11__testmultiplegenomes.RAST.CDS.3993 | -
Nucleoside Triphosphate Pyrophosphorylase (XTP) | H2O + XTP => H+ + Diphosphate + Xanthosine 5-phosphate | cytosol | 3.6.1.-, 3.6.1.66 | Aeromonas_bestiarum_S11_bc11__testmultiplegenomes.RAST.CDS.1211 | -
GMP Synthase | ATP + L-glutamine + H2O + Xanthosine 5-phosphate => AMP + L-glutamate + GMP + 2 H+ + Diphosphate | cytosol | 6.3.5.2 | Aeromonas_bestiarum_S11_bc11__testmultiplegenomes.RAST.CDS.2302 or Aeromonas_bestiarum_S11_bc11__testmultiplegenomes.RAST.CDS.2302 | -
Guanylate Kinase (GMP:ATP) | ATP + GMP <=> ADP + GDP | cytosol | 2.7.4.8 | Aeromonas_bestiarum_S11_bc11__testmultiplegenomes.RAST.CDS.455 | -
guanylate kinase (GMPdATP) | dATP + GMP <=> dADP + GDP | cytosol | 2.7.4.8 | Aeromonas_bestiarum_S11_bc11__testmultiplegenomes.RAST.CDS.455 | -
Nucleoside-Diphosphate Kinase (ATP:dADP) | ATP + dADP <=> ADP + dATP | cytosol | 2.7.4.6 | Aeromonas_bestiarum_S11_bc11__testmultiplegenomes.RAST.CDS.2121 | -
ATP:AMP Phosphotransferase Ec:2.7.4.11 | ATP + dAMP(2-) <=> ADP + dADP | cytosol | - | Aeromonas_bestiarum_S11_bc11__testmultiplegenomes.RAST.CDS.2256 | -
GMP Reductase | GMP + 2 H+ + NADPH => IMP + NADP+ + Ammonium | cytosol | 1.7.1.7 | Aeromonas_bestiarum_S11_bc11__testmultiplegenomes.RAST.CDS.1475 | -
Adenylosuccinate Synthase | L-aspartate + GTP + IMP => N6-(1,2-Dicarboxyethyl)-AMP + GDP + 2 H+ + phosphate | cytosol | 6.3.4.4 | Aeromonas_bestiarum_S11_bc11__testmultiplegenomes.RAST.CDS.1590 | -
IMP Dehydrogenase | H2O + IMP + NAD+ => H+ + NADH + Xanthosine 5-phosphate | cytosol | 1.1.1.205 | Aeromonas_bestiarum_S11_bc11__testmultiplegenomes.RAST.CDS.2301 | -
5-Nucleotidase (XMP) | H2O + Xanthosine 5-phosphate => phosphate + xanthosine | cytosol | 3.1.3.5 | Aeromonas_bestiarum_S11_bc11__testmultiplegenomes.RAST.CDS.1192 or (Aeromonas_bestiarum_S11_bc11__testmultiplegenomes.RAST.CDS.3863 or Aeromonas_bestiarum_S11_bc11__testmultiplegenomes.RAST.CDS.2806 or Aeromonas_bestiarum_S11_bc11__testmultiplegenomes.RAST.CDS.1543) or (Aeromonas_bestiarum_S11_bc11__testmultiplegenomes.RAST.CDS.345 or Aeromonas_bestiarum_S11_bc11__testmultiplegenomes.RAST.CDS.1192 or Aeromonas_bestiarum_S11_bc11__testmultiplegenomes.RAST.CDS.1895) | -
Xanthosine hydrolase | H2O + xanthosine => D-ribose + Xanthine | cytosol | 3.2.2.1 | Aeromonas_bestiarum_S11_bc11__testmultiplegenomes.RAST.CDS.1774 | -
5-Nucleotidase (GMP) | GMP + H2O => Guanosine + phosphate | cytosol | 3.1.3.5 | Aeromonas_bestiarum_S11_bc11__testmultiplegenomes.RAST.CDS.1192 or (Aeromonas_bestiarum_S11_bc11__testmultiplegenomes.RAST.CDS.3863 or Aeromonas_bestiarum_S11_bc11__testmultiplegenomes.RAST.CDS.2806 or Aeromonas_bestiarum_S11_bc11__testmultiplegenomes.RAST.CDS.1543) or (Aeromonas_bestiarum_S11_bc11__testmultiplegenomes.RAST.CDS.1192 or Aeromonas_bestiarum_S11_bc11__testmultiplegenomes.RAST.CDS.1895 or Aeromonas_bestiarum_S11_bc11__testmultiplegenomes.RAST.CDS.345) | -
Guanosine ribohydrolase | Guanosine + H2O => Guanine + D-ribose | cytosol | 3.2.2.1, 3.2.2.8 | Aeromonas_bestiarum_S11_bc11__testmultiplegenomes.RAST.CDS.1774 | -
guanosine kinase | ATP + Guanosine => ADP + GMP + H+ | cytosol | 2.7.1.73 | Aeromonas_bestiarum_S11_bc11__testmultiplegenomes.RAST.CDS.2259 | -
Nucleoside triphosphate pyrophosphorylase (atp) | ATP + H2O => AMP + H+ + Diphosphate | cytosol | 3.6.1.8, 3.6.1.9 | Aeromonas_bestiarum_S11_bc11__testmultiplegenomes.RAST.CDS.1185 or Aeromonas_bestiarum_S11_bc11__testmultiplegenomes.RAST.CDS.2784 | -
ATP:pseudouridine 5-phosphotransferase | ATP + Pseudouridine <=> ADP + H+ + Pseudouridine 5-phosphate | cytosol | - | Aeromonas_bestiarum_S11_bc11__testmultiplegenomes.RAST.CDS.3959 | -
Ribonucleoside-Diphosphate Reductase (ADP) | ADP + Reduced thioredoxin => dADP + H2O + Oxidized thioredoxin | cytosol | 1.17.4.1 | Aeromonas_bestiarum_S11_bc11__testmultiplegenomes.RAST.CDS.2440 or (Aeromonas_bestiarum_S11_bc11__testmultiplegenomes.RAST.CDS.2442 or Aeromonas_bestiarum_S11_bc11__testmultiplegenomes.RAST.CDS.2441) | -
ribonucleoside-diphosphate reductase (ADP) (glutaredoxin) | ADP + glutaredoxin (reduced) => dADP + glutaredoxin (oxidized) + H2O | cytosol | - | Aeromonas_bestiarum_S11_bc11__testmultiplegenomes.RAST.CDS.2964 | -
Ribonucleoside-Diphosphate Reductase (GDP) | GDP + Reduced thioredoxin => dGDP + H2O + Oxidized thioredoxin | cytosol | 1.17.4.1 | (Aeromonas_bestiarum_S11_bc11__testmultiplegenomes.RAST.CDS.3139 or Aeromonas_bestiarum_S11_bc11__testmultiplegenomes.RAST.CDS.343) or Aeromonas_bestiarum_S11_bc11__testmultiplegenomes.RAST.CDS.2440 or (Aeromonas_bestiarum_S11_bc11__testmultiplegenomes.RAST.CDS.2442 or Aeromonas_bestiarum_S11_bc11__testmultiplegenomes.RAST.CDS.2441) | -
Deoxyguanylate Kinase (dGMP:ATP) | ATP + dGMP <=> ADP + dGDP | cytosol | 2.7.4.12, 2.7.4.13, 2.7.4.8 | Aeromonas_bestiarum_S11_bc11__testmultiplegenomes.RAST.CDS.455 | -
Nucleoside-Diphosphate Kinase (ATP:dGDP) | ATP + dGDP <=> ADP + dGTP | cytosol | 2.7.4.6 | Aeromonas_bestiarum_S11_bc11__testmultiplegenomes.RAST.CDS.2121 | -
Nucleoside triphosphate pyrophosphorylase (dgtp) | dGTP + H2O => dGMP + H+ + Diphosphate | cytosol | 3.6.1.-, 3.6.1.19, 3.6.1.9 | Aeromonas_bestiarum_S11_bc11__testmultiplegenomes.RAST.CDS.1185 | -
5-Nucleotidase (dGMP) | dGMP + H2O => Deoxyguanosine + phosphate | cytosol | 3.1.3.5, 3.1.3.89 | (Aeromonas_bestiarum_S11_bc11__testmultiplegenomes.RAST.CDS.345 or Aeromonas_bestiarum_S11_bc11__testmultiplegenomes.RAST.CDS.1895 or Aeromonas_bestiarum_S11_bc11__testmultiplegenomes.RAST.CDS.1192) or Aeromonas_bestiarum_S11_bc11__testmultiplegenomes.RAST.CDS.1192 or (Aeromonas_bestiarum_S11_bc11__testmultiplegenomes.RAST.CDS.1543 or Aeromonas_bestiarum_S11_bc11__testmultiplegenomes.RAST.CDS.2806 or Aeromonas_bestiarum_S11_bc11__testmultiplegenomes.RAST.CDS.3863) | -
Nucleoside triphosphate tripolyhydrolase | dGTP + H2O => Deoxyguanosine + triphosphate(5-) | cytosol | 3.1.5.1 | Aeromonas_bestiarum_S11_bc11__testmultiplegenomes.RAST.CDS.1272 | -
adenylate kinase (Inorganic triphosphate) | AMP + triphosphate(5-) <=> ADP + Diphosphate | cytosol | 2.7.4.3 | Aeromonas_bestiarum_S11_bc11__testmultiplegenomes.RAST.CDS.2256 | -
Ribonucleoside-Diphosphate Reductase (UDP) | Reduced thioredoxin + UDP => dUDP + H2O + Oxidized thioredoxin | cytosol | 1.17.4.1 | Aeromonas_bestiarum_S11_bc11__testmultiplegenomes.RAST.CDS.2440 or (Aeromonas_bestiarum_S11_bc11__testmultiplegenomes.RAST.CDS.2442 or Aeromonas_bestiarum_S11_bc11__testmultiplegenomes.RAST.CDS.2441) | -
ribonucleoside-diphosphate reductase (UDP) (glutaredoxin) | glutaredoxin (reduced) + UDP => dUDP + glutaredoxin (oxidized) + H2O | cytosol | - | Aeromonas_bestiarum_S11_bc11__testmultiplegenomes.RAST.CDS.2964 | -
ribonucleoside-triphosphate reductase (ATP) | ATP + Reduced thioredoxin => dATP + H2O + Oxidized thioredoxin | cytosol | 1.17.4.2 | Aeromonas_bestiarum_S11_bc11__testmultiplegenomes.RAST.CDS.3630 | -
ribonucleoside-triphosphate reductase (GTP) | GTP + Reduced thioredoxin => dGTP + H2O + Oxidized thioredoxin | cytosol | 1.17.4.2 | Aeromonas_bestiarum_S11_bc11__testmultiplegenomes.RAST.CDS.3630 | -
Sulfate Adenylyltransferase | ATP + H+ + sulfate => 5-adenylyl sulfate(2-) + Diphosphate | cytosol | 2.7.7.4 | Aeromonas_bestiarum_S11_bc11__testmultiplegenomes.RAST.CDS.4100 or Aeromonas_bestiarum_S11_bc11__testmultiplegenomes.RAST.CDS.4099 | -
Adenylyl-Sulfate Kinase | 5-adenylyl sulfate(2-) + ATP => ADP + H+ + Phosphoadenosine phosphosulfate | cytosol | 2.7.1.25 | Aeromonas_bestiarum_S11_bc11__testmultiplegenomes.RAST.CDS.4098 | -
Thymidine Kinase (ATP:Thymidine) | ATP + Thymidine => ADP + dTMP + H+ | cytosol | 2.7.1.145, 2.7.1.21 | Aeromonas_bestiarum_S11_bc11__testmultiplegenomes.RAST.CDS.2191 | -
Uridine hydrolase | H2O + Uridine => D-ribose + uracil | cytosol | 3.2.2.3 | Aeromonas_bestiarum_S11_bc11__testmultiplegenomes.RAST.CDS.3372 | -
ITPcytidine 5-phosphotransferase | Cytidine + ITP(3-) => CMP + H+ + IDP(3-) | cytosol | - | Aeromonas_bestiarum_S11_bc11__testmultiplegenomes.RAST.CDS.2554 | -
Nucleoside-Diphosphate Kinase (ATP:IDP) | ATP + IDP(3-) <=> ADP + ITP(3-) | cytosol | 2.7.4.6 | Aeromonas_bestiarum_S11_bc11__testmultiplegenomes.RAST.CDS.2121 | -
Nucleoside Triphosphate Pyrophosphorylase (ITP) | H2O + ITP(3-) => H+ + IMP + Diphosphate | cytosol | 3.6.1.-, 3.6.1.8, 3.6.1.9 | Aeromonas_bestiarum_S11_bc11__testmultiplegenomes.RAST.CDS.1211 | -